Carbohydrate-active enzymes of one genome, by CAZy family (locus or protein name [GenBank protein]).
Glycoside Hydrolases (GH) in 26 proteins; GlycosylTransferases (GT) in 33 proteins; Carbohydrate Esterases (CE) in 2 proteins; Carbohydrate-Binding Modules (CBM) in 5 proteins

GH2
  NY149_00160 [WCF99095.1]
  NY149_05505 [WCG00078.1]
  NY149_07470 [WCF98348.1]
GH3
  NY149_00060 [WCF99077.1]
GH13
  NY149_09635 [WCF98747.1]
  NY149_05500 [WCG00077.1]
GH20
  NY149_00190 [WCF99101.1]
GH23
  NY149_04090 [WCF99813.1]
GH23+CBM50
  NY149_00945 [WCF99236.1]
GH24
  NY149_06620 [WCF98196.1]
  NY149_03095 [WCF99635.1]
GH27
  NY149_11090 [WCF99013.1]
GH29
  NY149_10350 [WCF98883.1]
  NY149_09385 [WCF98701.1]
GH33
  NY149_08850 [WCF98601.1]
GH57
  NY149_01845 [WCF99406.1]
GH73+CBM50+CBM50
  NY149_11050 [WCF99005.1]
GH92
  NY149_01730 [WCF99384.1]
  NY149_05170 [WCG00016.1]
  NY149_01735 [WCF99385.1]
  NY149_05475 [WCG00072.1]
GH108
  NY149_09295 [WCF98684.1]
GH109
  NY149_07475 [WCF98349.1]
GH133
  NY149_01855 [WCF99407.1]
GH171
  NY149_01395 [WCF99322.1]
GT2
  NY149_11405 [WCF99061.1]
  NY149_09285 [WCF98682.1]
  NY149_09555 [WCF98735.1]
  NY149_00840 [WCF99217.1]
  NY149_04700 (fragment) [WCF99927.1]
  NY149_05410 [WCG00060.1]
  NY149_10360 [WCF98885.1]
  NY149_08920 [WCF98615.1]
  NY149_07100 [WCF98282.1]
  NY149_09205 [WCG00165.1]
  NY149_04705 (fragment) [WCF99928.1]
  NY149_01530 [WCF99349.1]
  NY149_00800 [WCF99210.1]
GT3
  NY149_04890 [WCF99963.1]
GT4
  NY149_04710 [WCF99929.1]
  NY149_01850 [WCG00115.1]
  NY149_00810 [WCF99212.1]
  NY149_03545 [WCF99720.1]
  NY149_04735 [WCF99934.1]
  NY149_00890 [WCF99226.1]
  NY149_03550 [WCF99721.1]
GT5
  NY149_10585 (fragment) [WCF98922.1]
GT9
  NY149_04755 [WCF99938.1]
GT19
  NY149_00355 (LpxB) [WCF99133.1]
GT26
  NY149_00845 [WCF99218.1]
GT28
  NY149_07815 (MurG) [WCF98414.1]
GT30
  NY149_02405 [WCF99506.1]
GT35
  NY149_07325 (GlgP) [WCF98319.1]
GT51
  NY149_06890 [WCF98245.1]
GT119
  NY149_03350 (RodA) [WCF99682.1]
  NY149_07820 [WCF98415.1]
GT122
  NY149_04715 [WCF99930.1]
GTnc
  NY149_05550 [WCG00086.1]
CE4
  NY149_00440 [WCF99149.1]
CE11
  NY149_11025 [WCF99000.1]
CBM20+CBM20+GH77
  NY149_07015 [WCF98266.1]
CBM50
  NY149_00220 [WCF99107.1]
CBM50+CBM50
  NY149_00415 [WCF99144.1]

The entry described above is Porphyromonas gingivalis HG1691old.